5-phospho-alpha-D-ribose 1-diphosphate biosynthesis in Thauera chlorobenzoica

Class: Metabolic intermediate biosynthesis. Proteins placed by automatic annotation (unreviewed entries).

Sub-pathway: 5-phospho-alpha-D-ribose 1-diphosphate from D-ribose 5-phosphate (route I)
Step 1 of 1: ribose-phosphate diphosphokinase (EC 2.7.6.1). Genes: prs (Tchl_0572, A0A1H5XKY7)
  D-ribose 5-phosphate + ATP = 5-phospho-alpha-D-ribose 1-diphosphate + AMP + H(+) [RHEA:15609]
